UDP-N-acetyl-alpha-D-glucosamine biosynthesis in Oceanobacillus arenosus

Class: Nucleotide-sugar biosynthesis. Proteins placed by automatic annotation (unreviewed entries).

Sub-pathway: UDP-N-acetyl-alpha-D-glucosamine from N-acetyl-alpha-D-glucosamine 1-phosphate
Step 1 of 1: UDP-N-acetylglucosamine diphosphorylase (EC 2.7.7.23); glucosamine-1-phosphate N-acetyltransferase (EC 2.3.1.157). Genes: glmU (CWR48_19975, A0A3D8PGU7)
  N-acetyl-alpha-D-glucosamine 1-phosphate + UTP + H(+) = UDP-N-acetyl-alpha-D-glucosamine + diphosphate [RHEA:13509]
  alpha-D-glucosamine 1-phosphate + acetyl-CoA = N-acetyl-alpha-D-glucosamine 1-phosphate + CoA + H(+) [RHEA:13725]
